ABC transporters - Acidaminococcus timonensis
KEGG pathway atio02010
Organism: Acidaminococcus timonensis (Prokaryotes > Bacteria > other Bacillota > Acidaminococcus)
Projected from a reference pathway through KEGG orthologs, so not all of it need apply to this organism.
Only part of this genome's gene assignments is listed here.
Class: Environmental Information Processing > Membrane transport

Interactions and regulation (reference wiring, genes placed by orthology):
  Key: -> activation, -| inhibition, => induced expression, =| repressed expression, --- binding, -+- dissociation, ..> indirect effect, -/- lost interaction, ... state change.
  Spermidine/Putrescine is linked to ACFWTX_07520 [potB] (relation type not given)
  Lipopolysaccharide is linked to lptG (relation type not given)
  Zinc cation is linked to ACFWTX_06475 [znuC] (relation type not given)
  Biotin is linked to ACFWTX_07620 [ecfA1] (relation type not given)

Genes:
  ACFWTX_06475: metal ABC transporter ATP-binding protein [K09817; EC 7.2.2.20]
  ACFWTX_07520: ABC transporter permease [K11071]
  lptG (ACFWTX_04030): lipopolysaccharide export system permease protein [K11720]
  ACFWTX_07620: energy-coupling factor transporter ATPase [K16786; EC 7.-.-.-]
